L-fucose degradation in Cohnella endophytica

Class: Carbohydrate degradation. Proteins placed by automatic annotation (unreviewed entries).

Sub-pathway: L-lactaldehyde and glycerone phosphate from L-fucose
Step 1 of 3: L-fucose isomerase (EC 5.3.1.25). Genes: fucI (D7Z26_04485, A0A494Y3D3)
  L-fucose = L-fuculose [RHEA:17233]
